Organism: Amblyomma americanum. Proteins placed by automatic annotation (unreviewed entries).

Member: triose-phosphate isomerase (EC 5.3.1.1). Genes: B5M797
  D-glyceraldehyde 3-phosphate = dihydroxyacetone phosphate [RHEA:18585]

Pathway: gluconeogenesis (carbohydrate biosynthesis) in Amblyomma americanum.
